A KEGG organism pathway
Organism: Sordaria macrospora (Eukaryotes > Fungi > Ascomycetes > Sordariomycetes)
Projected from a reference pathway through KEGG orthologs, so not all of it need apply to this organism.

## Reactions
* Selenate => Adenylyl selenate. ATP + Selenate <=> Diphosphate + Adenylyl selenate (R04929, EC 2.7.7.4). Catalysed by sulfate adenylyltransferase: SMAC_05429.
* Se-Methyl-L-selenocysteine => Methaneselenol. Se-Methyl-L-selenocysteine + H2O <=> Pyruvate + Ammonia + Methaneselenol (R09366, EC 4.4.1.1). Catalysed by cystathionine gamma-lyase: SMAC_04891.
* L-Selenocysteine => L-Selenocystathionine. O-Phosphorylhomoserine + L-Selenocysteine <=> L-Selenocystathionine + Orthophosphate (R04944, EC 2.5.1.48). Catalysed by cystathionine gamma-synthase: SMAC_09398, SMAC_08048, SMAC_08318.
* L-Selenocystathionine => Selenohomocysteine. L-Selenocystathionine + H2O <=> Selenohomocysteine + Ammonia + Pyruvate (R04941, EC 4.4.1.13). Catalysed by cysteine-S-conjugate beta-lyase: SMAC_01824.
* Selenohomocysteine => L-Selenomethionine. Selenohomocysteine + 5-Methyltetrahydropteroyltri-L-glutamate <=> L-Selenomethionine + Tetrahydropteroyltri-L-glutamate (R09365, EC 2.1.1.14). Catalysed by 5-methyltetrahydropteroyltriglutamate--homocysteine methyltransferase: SMAC_05345.
* L-Selenomethionine => Methaneselenol. L-Selenomethionine + H2O <=> Methaneselenol + Ammonia + 2-Oxobutanoate (R04770, EC 4.4.1.1). Catalysed by cystathionine gamma-lyase: SMAC_04891.
* L-Selenomethionine => Selenomethionyl-tRNA(Met). ATP + L-Selenomethionine + tRNA(Met) <=> AMP + Diphosphate + Selenomethionyl-tRNA(Met) (R04773, EC 6.1.1.10). Catalysed by methionyl-tRNA synthetase: SMAC_05195, SMAC_02609.
* L-Selenocysteine => L-Selenocystathionine. O-Succinyl-L-homoserine + L-Selenocysteine <=> L-Selenocystathionine + Succinate (R04946, EC 2.5.1.48). Catalysed by cystathionine gamma-synthase: SMAC_09398, SMAC_08048, SMAC_08318.
* Selenite => Hydrogen selenide. Hydrogen selenide + 3 NADP+ + 3 H2O <=> Selenite + 3 NADPH + 5 H+ (R03596, EC 1.8.1.9). Catalysed by thioredoxin reductase (NADPH): SMAC_01623.
* Methylselenic acid => Methaneselenol. 2 NADPH + 2 H+ + Methylselenic acid <=> 2 NADP+ + 2 H2O + Methaneselenol (R09372, EC 1.8.1.9). Catalysed by thioredoxin reductase (NADPH): SMAC_01623.

This pathway is Selenocompound metabolism - Sordaria macrospora.
KEGG pathway smp00450
Class: Metabolism > Metabolism of other amino acids
